A KEGG organism pathway
Organism: Pelecanus crispus (Dalmatian pelican) (Eukaryotes > Animals > Birds > other Neoaves)
Genes are placed on KEGG's reference pathway by orthology. The organism may not use every step.

Interactions and regulation (reference wiring, genes placed by orthology)
  3',5'-Cyclic AMP activates RAPGEF2 and PRKACB.
  RAPGEF2 activates HRAS group (HRAS, KRAS, NRAS, RRAS2, MRAS).
  HRAS group activates BRAF and RAF1.
  HRAS group is linked to MAP3K1 (relation type not given).
  RAF1 phosphorylates MAP2K1 and MAP2K2.
  MAP2K2 phosphorylates MAPK1.
  MAPK1 binds LAMTOR3.
  MAPK1 phosphorylates 104028387 [MAPT], STMN1, PLA2G4F group (PLA2G4F, 104029347 [PLA2G4], 104029348 [PLA2G4], 104029349 [PLA2G4], 104032096 [PLA2G4], 104035955 [PLA2G4], 104038944 [PLA2G4]), MKNK1, RPS6KA3 group (RPS6KA3, RPS6KA1, 104025560 [RPS6KA], 104035877 [RPS6KA]) and ELK4.
  LAMTOR3 binds MAP2K1 and MAP2K2.
  MAP2K1 phosphorylates MAPK1.
  RPS6KA3 group phosphorylates ATF4.
  MKNK1 phosphorylates ATF4.
  BRAF phosphorylates MAP2K1 and MAP2K2.
  MAP3K1 phosphorylates CHUK/IKBKB, MAP2K4, MAP2K1 and MAP2K2.
  CHUK/IKBKB acts indirectly on NFKB1.
  MAP2K4 binds MAPK8IP3, CRKL/CRK and ARRB1.
  MAP2K4 phosphorylates MAPK9 group (MAPK9, MAPK8, MAPK10, 104034464 [JNK]).
  MAPK8IP3 binds MAP3K1.
  MAPK9 group binds MAPK8IP3 and CRKL/CRK.
  MAPK9 group phosphorylates JUN.
  MAPK9 group inhibits NFATC1 by phosphorylation.
  PRKACB phosphorylates RAP1A/RAP1B.
  RAP1A/RAP1B activates BRAF.
  Diacylglycerol activates PRKCA and PRKACB.
  PRKCA phosphorylates HRAS group and RAF1.
  CACNA1B group (CACNA1B, CACNA1E, CACNA1G, CACNA1H, CACNA1I, CACNA1S, CACNB2, CACNB4, CACNG1, CACNG3, CACNG4, CACNG5) is linked to RASGRP1/RASGRP3 via Calcium cation.
  RASGRP1/RASGRP3 activates HRAS group.
  EGF group (EGF, AREG, FGF8, FGF20, FGF3, FGF7, FGF18, FGF6, FGF9, FGF19, FGF23, NGF, BDNF, NTF3, INS, IGF1, PDGFA, PDGFB, PDGFC, CSF1, KITLG, VEGFA, PGF, VEGFC, VEGFD, HGF, ANGPT1, ANGPT2, EFNA5, GDNF, 104031165 [EREG]) activates EGFR group (EGFR, FGFR3, FGFR4, INSR, IGF1R, PDGFRA, PDGFRB, CSF1R, FLT3, FLT1, FLT4, KDR, MET, TEK, RET, 104027334 [FLT1]).
  GNA12/GNG12 activates RASA2.
  RASA2 inhibits HRAS group.
  SOS2 binds GRB2.
  SOS2 activates HRAS group.
  GRB2 binds EGFR group.
  NF1 inhibits HRAS group.
  PTPN5/PTPN7/DUSP3 inhibits MAPK1 by dephosphorylation.
  DUSP1 group (DUSP1, DUSP7, DUSP4, DUSP5, DUSP16, DUSP10) inhibits MAPK1 by dephosphorylation.
  HSPA8 inhibits MAPK9 group.
  PPP3CC group (PPP3CC, PPP3CB, PPP3CA, PPP3R1) dephosphorylates NFATC1.
  SRF binds ELK4.
  RAC1 group (RAC1, CDC42, RAC2, RAC3) activates MAP3K1 and PAK1/PAK2.
  PAK1/PAK2 phosphorylates MAP3K2/MAP3K3/104038607 [MAP3K3].
  MAP4K4/NRK phosphorylates MAP3K1.
  MAP4K3 phosphorylates MAP3K1.
  MAP3K8 phosphorylates MAP3K14, CHUK/IKBKB, MAP2K1 and MAP2K2.
  MAP3K14 acts indirectly on NFKB1.
  MAP3K14 phosphorylates CHUK/IKBKB.
  PPM1A inhibits MAP2K3, MAP2K6 and MAP2K4 by dephosphorylation.
  MAP2K6 phosphorylates MAPK11 group (MAPK11, MAPK12, MAPK13, MAPK14).
  MAPK11 group phosphorylates ATF2, ELK4, MEF2C, MAPKAPK5, MAPKAPK2/MAPKAPK3 and RPS6KA5.
  RPS6KA5 phosphorylates ATF4.
  MAPKAPK2/MAPKAPK3 phosphorylates ATF4.
  MAP2K3 phosphorylates MAPK11 group.
  DUSP7 group (DUSP7, DUSP4, DUSP5, DUSP16, DUSP10) inhibits MAPK9 group and MAPK11 group by dephosphorylation.
  IL1B activates IL1R1/IL1RAP.
  IL1R1/IL1RAP activates MYD88.
  MYD88 activates IRAK4.
  IRAK4 indirectly activates TRAF6.
  TRAF6 binds TAB1.
  FASLG activates FAS.
  TGFB2/TGFB3 activates TGFBR2/TGFBR1/104037046 [TGFBR2].
  TNFRSF1A is linked to TRADD (relation type not given).
  TRADD activates TRAF2.
  TRADD indirectly activates CASP3.
  CASP3 activates STK4/STK3, PAK1/PAK2 and MAP3K1.
  TRAF2 activates MAP3K5, MAP3K1 and TAB1.
  MAP3K5 phosphorylates MAP2K3 and MAP2K6.
  AKT1/AKT3 inhibits MAP3K5 and MAP2K4 by phosphorylation.
  PTPN5/PTPN7/DUSP3 inhibits MAPK9 group and MAPK11 group by dephosphorylation.
  GADD45G activates MAP3K4.
  MAP3K4 activates MAP2K3 and MAP2K6 by phosphorylation.
  TAB2 binds TRAF6.
  TAOK1/TAOK3 activates MAP2K3 and MAP2K6 by phosphorylation.
  PPP5C inhibits MAP3K5 by dephosphorylation.

Genes
  CACNA1B (104034918): LOW QUALITY PROTEIN: voltage-dependent N-type calcium channel subunit alpha-1B-like [K04849]
  CACNA1E (104031192): voltage-dependent R-type calcium channel subunit alpha-1E [K04852]
  CACNA1G (104033323): voltage-dependent T-type calcium channel subunit alpha-1G [K04854]
  CACNA1H (104032402): voltage-dependent T-type calcium channel subunit alpha-1H-like [K04855]
  CACNA1I (104029786): voltage-dependent T-type calcium channel subunit alpha-1I-like [K04856]
  CACNA1S (104028054): voltage-dependent L-type calcium channel subunit alpha-1S [K04857]
  CACNB2 (104038234): voltage-dependent L-type calcium channel subunit beta-2 [K04863]
  CACNB4 (104031437): voltage-dependent L-type calcium channel subunit beta-4 [K04865]
  CACNG1 (104030929): voltage-dependent calcium channel gamma-1 subunit isoform X1 [K04866]
  CACNG3 (104030203): LOW QUALITY PROTEIN: voltage-dependent calcium channel gamma-3 subunit [K04868]
  CACNG4 (104039038): LOW QUALITY PROTEIN: voltage-dependent calcium channel gamma-4 subunit-like [K04869]
  CACNG5 (104032675): voltage-dependent calcium channel gamma-5 subunit [K04870]
  PRKACB (104025625): cAMP-dependent protein kinase catalytic subunit beta-like [K04345; EC 2.7.11.11]
  RAP1A (104036618): LOW QUALITY PROTEIN: ras-related protein Rap-1A-like [K04353]
  RAP1B (104030981): ras-related protein Rap-1b [K07836]
  PRKCA (104033866): protein kinase C alpha type [K02677; EC 2.7.11.13]
  RASGRP1 (104030328): RAS guanyl-releasing protein 1 [K04350]
  RASGRP3 (104033207): ras guanyl-releasing protein 3 [K12362]
  RAPGEF2 (104027034): rap guanine nucleotide exchange factor 2 isoform X1 [K08018]
  GNA12 (104037638): LOW QUALITY PROTEIN: guanine nucleotide-binding protein subunit alpha-12 [K04346]
  GNG12 (104027186): guanine nucleotide-binding protein G(I)/G(S)/G(O) subunit gamma-12 [K04347]
  RASA2 (104024592): ras GTPase-activating protein 2 [K08053]
  NF1 (104034579): neurofibromin [K08052]
  EGF (104033554): pro-epidermal growth factor [K04357]
  104031165: proepiregulin-like [K09784]
  AREG (104028734): amphiregulin [K09782]
  FGF8 (104023976): fibroblast growth factor 8 [K04358]
  FGF20 (104026036): fibroblast growth factor 20-like [K04358]
  FGF3 (104026409): fibroblast growth factor 3 [K04358]
  FGF7 (104034073): fibroblast growth factor 7 [K04358]
  FGF18 (104034470): fibroblast growth factor 18 [K04358]
  FGF6 (104035949): fibroblast growth factor 6 [K04358]
  FGF9 (104036246): fibroblast growth factor 9 [K04358]
  FGF19 (104037949): fibroblast growth factor 19 [K22603]
  FGF23 (104035954): fibroblast growth factor 23 [K22428]
  NGF (104038527): beta-nerve growth factor [K02582]
  BDNF (104026574): brain-derived neurotrophic factor [K04355]
  NTF3 (104037510): neurotrophin-3 [K04356]
  INS (104029162): insulin [K04526]
  IGF1 (104034140): insulin-like growth factor I [K05459]
  PDGFA (104025397): platelet-derived growth factor subunit A [K04359]
  PDGFB (104039168): platelet-derived growth factor subunit B [K17386]
  PDGFC (104033217): platelet-derived growth factor C-like [K05450]
  CSF1 (104037670): macrophage colony-stimulating factor 1 [K05453]
  KITLG (104023980): kit ligand [K05461]
  VEGFA (104029963): vascular endothelial growth factor A [K05448]
  PGF (104026493): placenta growth factor-like [K16859]
  VEGFC (104035197): vascular endothelial growth factor C [K05449]
  VEGFD (104038342): vascular endothelial growth factor D [K05449]
  HGF (104032357): hepatocyte growth factor-like [K05460]
  ANGPT1 (104032878): angiopoietin-1 [K05465]
  ANGPT2 (104038625): angiopoietin-2 [K05466]
  EFNA5 (104033824): LOW QUALITY PROTEIN: ephrin-A5 [K05462]
  GDNF (104028262): glial cell line-derived neurotrophic factor isoform X1 [K05452]
  EGFR (104033436): epidermal growth factor receptor-like [K04361; EC 2.7.10.1]
  FGFR3 (104033657): fibroblast growth factor receptor 3 [K05094; EC 2.7.10.1]
  FGFR4 (104036309): LOW QUALITY PROTEIN: fibroblast growth factor receptor 4-like [K05095; EC 2.7.10.1]
  INSR (104033691): insulin receptor [K04527; EC 2.7.10.1]
  IGF1R (104034958): insulin-like growth factor 1 receptor [K05087; EC 2.7.10.1]
  PDGFRA (104033607): platelet-derived growth factor receptor alpha [K04363; EC 2.7.10.1]
  PDGFRB (104036032): platelet-derived growth factor receptor beta [K05089; EC 2.7.10.1]
  CSF1R (104036021): LOW QUALITY PROTEIN: macrophage colony-stimulating factor 1 receptor [K05090; EC 2.7.10.1]
  FLT3 (104032069): receptor-type tyrosine-protein kinase FLT3 [K05092; EC 2.7.10.1]
  104027334: vascular endothelial growth factor receptor kdr-like [K05096; EC 2.7.10.1]
  FLT1 (104031758): LOW QUALITY PROTEIN: vascular endothelial growth factor receptor 1 [K05096; EC 2.7.10.1]
  FLT4 (104033046): vascular endothelial growth factor receptor 3 [K05097; EC 2.7.10.1]
  KDR (104036736): LOW QUALITY PROTEIN: vascular endothelial growth factor receptor 2 [K05098; EC 2.7.10.1]
  MET (104036015): hepatocyte growth factor receptor [K05099; EC 2.7.10.1]
  TEK (104028562): angiopoietin-1 receptor [K05121; EC 2.7.10.1]
  RET (104023771): proto-oncogene tyrosine-protein kinase receptor Ret [K05126; EC 2.7.10.1]
  GRB2 (104034340): growth factor receptor-bound protein 2 [K04364]
  SOS2 (104028234): son of sevenless homolog 2 [K03099]
  HRAS (104033574): GTPase HRas [K02833]
  KRAS (104038803): GTPase KRas isoform X1 [K07827]
  NRAS (104025881): GTPase NRas [K07828]
  RRAS2 (104026954): ras-related protein R-Ras2 [K07830]
  MRAS (104025601): ras-related protein M-Ras [K07831]
  BRAF (104024649): serine/threonine-protein kinase B-raf [K04365; EC 2.7.11.1]
  RAF1 (104038505): RAF proto-oncogene serine/threonine-protein kinase [K04366; EC 2.7.11.1]
  MAP2K1 (104025495): dual specificity mitogen-activated protein kinase kinase 1 [K04368; EC 2.7.12.2]
  MAP2K2 (104024608): dual specificity mitogen-activated protein kinase kinase 2 [K04369; EC 2.7.12.2]
  LAMTOR3 (104026005): ragulator complex protein LAMTOR3 [K04370]
  MAPK1 (104038181): mitogen-activated protein kinase 1 [K04371; EC 2.7.11.24]
  MKNK1 (104028719): MAP kinase-interacting serine/threonine-protein kinase 1 [K04372; EC 2.7.11.1]
  104025560: ribosomal protein S6 kinase alpha-6-like [K04373; EC 2.7.11.1]
  104035877: ribosomal protein S6 kinase alpha-2 [K04373; EC 2.7.11.1]
  RPS6KA3 (104037263): ribosomal protein S6 kinase alpha-3 isoform X1 [K04373; EC 2.7.11.1]
  RPS6KA1 (104039223): ribosomal protein S6 kinase 2 alpha [K04373; EC 2.7.11.1]
  ATF4 (104026495): cyclic AMP-dependent transcription factor ATF-4 [K04374]
  ELK4 (104033347): ETS domain-containing protein Elk-4 [K04376]
  SRF (104028792): serum response factor [K04378]
  104028387: microtubule-associated protein tau-like [K04380]
  STMN1 (104038125): stathmin [K04381]
  104029347: cytosolic phospholipase A2 epsilon-like [K16342; EC 3.1.1.4]
  104029348: cytosolic phospholipase A2 epsilon-like [K16342; EC 3.1.1.4]
  104029349: cytosolic phospholipase A2 epsilon-like [K16342; EC 3.1.1.4]
  104032096: cytosolic phospholipase A2 epsilon-like [K16342; EC 3.1.1.4]
  104035955: cytosolic phospholipase A2 beta-like [K16342; EC 3.1.1.4]
  104038944: cytosolic phospholipase A2 epsilon-like [K16342; EC 3.1.1.4]
  PLA2G4F (104038945): cytosolic phospholipase A2 zeta [K16342; EC 3.1.1.4]
  PTPN5 (104034516): tyrosine-protein phosphatase non-receptor type 5 [K18018; EC 3.1.3.48]
  PTPN7 (104029538): tyrosine-protein phosphatase non-receptor type 7 [K18019; EC 3.1.3.48]
  DUSP3 (104028871): dual specificity protein phosphatase 3 [K17614; EC 3.1.3.16, 3.1.3.48]
  DUSP1 (104027404): dual specificity protein phosphatase 1 [K21278; EC 3.1.3.16, 3.1.3.48]
  DUSP7 (104026306): dual specificity protein phosphatase 7 [K04459; EC 3.1.3.16, 3.1.3.48]
  DUSP4 (104030608): dual specificity protein phosphatase 4 [K04459; EC 3.1.3.16, 3.1.3.48]
  DUSP5 (104037345): dual specificity protein phosphatase 5 [K04459; EC 3.1.3.16, 3.1.3.48]
  DUSP16 (104037548): dual specificity protein phosphatase 16 [K04459; EC 3.1.3.16, 3.1.3.48]
  DUSP10 (104031144): dual specificity protein phosphatase 10 [K20216; EC 3.1.3.16, 3.1.3.48]
  PEA15 (104035367): astrocytic phosphoprotein PEA-15 [K29115]
  PPP3CC (104027772): serine/threonine-protein phosphatase 2B catalytic subunit gamma isoform [K04348; EC 3.1.3.16]
  PPP3CB (104033335): serine/threonine-protein phosphatase 2B catalytic subunit beta isoform isoform X1 [K04348; EC 3.1.3.16]
  PPP3CA (104038881): serine/threonine-protein phosphatase 2B catalytic subunit alpha isoform [K04348; EC 3.1.3.16]
  PPP3R1 (104025844): calcineurin subunit B type 1 [K06268]
  IL1B (104039077): interleukin-1 receptor antagonist protein-like [K04519]
  TGFB2 (104027607): transforming growth factor beta-2 [K13376]
  TGFB3 (104033698): transforming growth factor beta-3 [K13377]
  TNFRSF1A (104024674): tumor necrosis factor receptor superfamily member 1A-like [K03158]
  IL1R1 (104025350): interleukin-1 receptor type 1 [K04386]
  IL1RAP (104028254): interleukin-1 receptor accessory protein isoform X1 [K04723]
  TGFBR1 (104037136): TGF-beta receptor type-1 [K04674; EC 2.7.11.30]
  TGFBR2 (104025926): TGF-beta receptor type-2 [K04388; EC 2.7.11.30]
  104037046: LOW QUALITY PROTEIN: TGF-beta receptor type-2-like [K04388; EC 2.7.11.30]
  FASLG (104034680): tumor necrosis factor ligand superfamily member 6 [K04389]
  FAS (104028700): tumor necrosis factor receptor superfamily member 6-like [K04390]
  RAC1 (104037163): ras-related C3 botulinum toxin substrate 1 [K04392]
  RAC2 (104029725): ras-related C3 botulinum toxin substrate 2 [K07860]
  RAC3 (104026058): ras-related C3 botulinum toxin substrate 3 [K07861]
  CDC42 (104039075): cell division control protein 42 homolog isoform X1 [K04393]
  TRADD (104036761): tumor necrosis factor receptor type 1-associated DEATH domain protein [K03171]
  CASP3 (104030021): caspase-3 [K02187; EC 3.4.22.56]
  TRAF2 (104031731): LOW QUALITY PROTEIN: TNF receptor-associated factor 2-like [K03173; EC 2.3.2.27]
  MYD88 (104026211): myeloid differentiation primary response protein MyD88 [K04729]
  IRAK4 (104024819): interleukin-1 receptor-associated kinase 4 [K04733; EC 2.7.11.1]
  TRAF6 (104023738): TNF receptor-associated factor 6 [K03175; EC 2.3.2.27]
  GADD45G (104037012): growth arrest and DNA damage-inducible protein GADD45 gamma [K04402]
  TAB1 (104024811): TGF-beta-activated kinase 1 and MAP3K7-binding protein 1 [K04403]
  TAB2 (104028690): LOW QUALITY PROTEIN: TGF-beta-activated kinase 1 and MAP3K7-binding protein 2 [K04404]
  MAP4K3 (104037466): mitogen-activated protein kinase kinase kinase kinase 3 [K04406; EC 2.7.11.1]
  MAP4K4 (104029054): LOW QUALITY PROTEIN: mitogen-activated protein kinase kinase kinase kinase 4-like [K04407; EC 2.7.11.1]
  NRK (104036252): mitogen-activated protein kinase kinase kinase kinase 4-like [K04407; EC 2.7.11.1]
  PAK1 (104035549): serine/threonine-protein kinase PAK 1 [K04409; EC 2.7.11.1]
  PAK2 (104028019): serine/threonine-protein kinase PAK 2 isoform X1 [K04410; EC 2.7.11.1]
  STK4 (104032748): serine/threonine-protein kinase 4 [K04411]
  STK3 (104034227): serine/threonine-protein kinase 3-like [K04412]
  MAP3K8 (104028584): mitogen-activated protein kinase kinase kinase 8 [K04415; EC 2.7.11.25]
  MAP3K1 (104027050): mitogen-activated protein kinase kinase kinase 1 [K04416; EC 2.7.11.25]
  MAP3K2 (104031282): mitogen-activated protein kinase kinase kinase 2 [K04420; EC 2.7.11.25]
  MAP3K3 (104027555): mitogen-activated protein kinase kinase kinase 3 isoform X1 [K04421; EC 2.7.11.25]
  104038607: mitogen-activated protein kinase kinase kinase 3-like [K04421; EC 2.7.11.25]
  MAP3K21 (104029810): mitogen-activated protein kinase kinase kinase MLK4 [K17534; EC 2.7.11.25]
  MAP3K13 (104033630): mitogen-activated protein kinase kinase kinase 13 [K04422; EC 2.7.11.25]
  MAP3K5 (104037846): LOW QUALITY PROTEIN: mitogen-activated protein kinase kinase kinase 5-like [K04426; EC 2.7.11.25]
  MAP3K4 (104030508): LOW QUALITY PROTEIN: mitogen-activated protein kinase kinase kinase 4 [K04428; EC 2.7.11.25]
  TAOK1 (104028143): serine/threonine-protein kinase TAO1 isoform X1 [K04429; EC 2.7.11.1]
  TAOK3 (104031766): serine/threonine-protein kinase TAO3 [K04429; EC 2.7.11.1]
  MAP2K4 (104025559): LOW QUALITY PROTEIN: dual specificity mitogen-activated protein kinase kinase 4-like [K04430; EC 2.7.12.2]
  MAP2K3 (104033009): dual specificity mitogen-activated protein kinase kinase 3 [K04432; EC 2.7.12.2]
  MAP2K6 (104033039): dual specificity mitogen-activated protein kinase kinase 6 [K04433; EC 2.7.12.2]
  MAPK8IP3 (104037681): C-Jun-amino-terminal kinase-interacting protein 3 [K04436]
  CRKL (104024293): crk-like protein [K04438]
  CRK (104026790): LOW QUALITY PROTEIN: adapter molecule crk-like [K04438]
  ARRB1 (104035004): beta-arrestin-1 [K04439]
  MAPK9 (104028500): mitogen-activated protein kinase 9 isoform X1 [K04440; EC 2.7.11.24]
  MAPK8 (104029380): mitogen-activated protein kinase 8 [K04440; EC 2.7.11.24]
  MAPK10 (104034219): mitogen-activated protein kinase 10-like [K04440; EC 2.7.11.24]
  104034464: mitogen-activated protein kinase 10-like [K04440; EC 2.7.11.24]
  MAPK11 (104025822): mitogen-activated protein kinase 11-like [K04441; EC 2.7.11.24]
  MAPK12 (104027053): mitogen-activated protein kinase 12 [K04441; EC 2.7.11.24]
  MAPK13 (104038309): mitogen-activated protein kinase 13 [K04441; EC 2.7.11.24]
  MAPK14 (104038310): mitogen-activated protein kinase 14 [K04441; EC 2.7.11.24]
  MAPKAPK5 (104038839): MAP kinase-activated protein kinase 5 isoform X1 [K04442; EC 2.7.11.1]
  MAPKAPK2 (104027126): LOW QUALITY PROTEIN: MAP kinase-activated protein kinase 2-like [K04443; EC 2.7.11.1]
  MAPKAPK3 (104037021): LOW QUALITY PROTEIN: MAP kinase-activated protein kinase 3 [K04444; EC 2.7.11.1]
  RPS6KA5 (104024934): ribosomal protein S6 kinase alpha-5 [K04445; EC 2.7.11.1]
  NFATC1 (104027441): uncharacterized protein LOC104027441 [K04446]
  NFATC1 (104038690): nuclear factor of activated T-cells, cytoplasmic 1 [K04446]
  JUN (104026787): transcription factor AP-1 [K04448]
  ATF2 (104027613): cyclic AMP-dependent transcription factor ATF-2 isoform X1 [K04450]
  MEF2C (104032047): myocyte-specific enhancer factor 2C isoform X1 [K04454]
  AKT1 (104030418): RAC-alpha serine/threonine-protein kinase [K04456; EC 2.7.11.1]
  AKT3 (104032465): RAC-gamma serine/threonine-protein kinase isoform X1 [K04456; EC 2.7.11.1]
  PPM1A (104036910): protein phosphatase 1A [K04457; EC 3.1.3.16]
  PPP5C (104030187): serine/threonine-protein phosphatase 5 [K04460; EC 3.1.3.16]
  PPM1B (104036088): protein phosphatase 1B isoform X1 [K04461; EC 3.1.3.16]
  HSPA8 (104024935): heat shock cognate 71 kDa protein isoform X1 [K03283]
  MAP3K14 (104028095): mitogen-activated protein kinase kinase kinase 14 [K04466; EC 2.7.11.25]
  CHUK (104039002): inhibitor of nuclear factor kappa-B kinase subunit alpha [K04467; EC 2.7.11.10]
  IKBKB (104024544): inhibitor of nuclear factor kappa-B kinase subunit beta [K07209; EC 2.7.11.10]
  NFKB1 (104032224): nuclear factor NF-kappa-B p105 subunit [K02580]

The pathway described above: MAPK signaling pathway - Pelecanus crispus (Dalmatian pelican)
KEGG pathway pcri04010
Class: Environmental Information Processing > Signal transduction

The mitogen-activated protein kinase (MAPK) cascade is a highly conserved module that is involved in various cellular functions, including cell proliferation, differentiation and migration. Mammals express at least four distinctly regulated groups of MAPKs, extracellular signal-related kinases (ERK)-1/2, Jun amino-terminal kinases (JNK1/2/3), p38 proteins (p38alpha/beta/gamma/delta) and ERK5, that are activated by specific MAPKKs: MEK1/2 for ERK1/2, MKK3/6 for the p38, MKK4/7 (JNKK1/2) for the JNKs, and MEK5 for ERK5. Each MAPKK, however, can be activated by more than one MAPKKK, increasing the complexity and diversity of MAPK signalling. Presumably each MAPKKK confers responsiveness to distinct stimuli. For example, activation of ERK1/2 by growth factors depends on the MAPKKK c-Raf, but other MAPKKKs may activate ERK1/2 in response to pro-inflammatory stimuli.
